Organism: Olea europaea
Source: MapMan bin assignment (PLAZA 5.0)

Genes assigned to this bin (2):
- Oeu027894.4
- Oeu028985.2

MapMan bin: External stimuli response > temperature > cold response > cold sensor (COLD1)
Identifier: 26.4.3.1
Parent bin: External stimuli response > temperature > cold response
